Pathway: Amino sugar and nucleotide sugar metabolism - Kingella kingae
KEGG pathway kki00520
Organism: Kingella kingae (Prokaryotes > Bacteria > Betaproteobacteria > Kingella)
The steps and any description are KEGG's general ones. This genome's genes are matched to them by orthology.
Only part of this genome's gene assignments is listed here.
Class: Metabolism > Glycan biosynthesis and metabolism

UDP-MurNAc biosynthesis, Fru-6P => UDP-MurNAc (module M00995, complete in this genome):
(1) D-Fructose 6-phosphate => D-Glucosamine 6-phosphate. L-Glutamine + D-Fructose 6-phosphate <=> L-Glutamate + D-Glucosamine 6-phosphate (R00768, EC 2.6.1.16). Catalysed by glutamine---fructose-6-phosphate transaminase (isomerizing): glmS (KKKWG1_0439).
(2) D-Glucosamine 6-phosphate <=> alpha-D-Glucosamine 1-phosphate. alpha-D-Glucosamine 1-phosphate <=> D-Glucosamine 6-phosphate (R02060, EC 5.4.2.10). Catalysed by phosphoglucosamine mutase: glmM (KKKWG1_1265).
(3) alpha-D-Glucosamine 1-phosphate => N-Acetyl-alpha-D-glucosamine 1-phosphate. Acetyl-CoA + alpha-D-Glucosamine 1-phosphate <=> CoA + N-Acetyl-alpha-D-glucosamine 1-phosphate (R05332, EC 2.3.1.157). Catalysed by bifunctional UDP-N-acetylglucosamine pyrophosphorylase / glucosamine-1-phosphate N-acetyltransferase: glmU (KKKWG1_0348).
(4) N-Acetyl-alpha-D-glucosamine 1-phosphate => UDP-N-acetyl-alpha-D-glucosamine. UTP + N-Acetyl-alpha-D-glucosamine 1-phosphate <=> Diphosphate + UDP-N-acetyl-alpha-D-glucosamine (R00416, EC 2.7.7.23). Catalysed by bifunctional UDP-N-acetylglucosamine pyrophosphorylase / glucosamine-1-phosphate N-acetyltransferase: glmU.
(5) UDP-N-acetyl-alpha-D-glucosamine => UDP-N-acetyl-3-(1-carboxyvinyl)-D-glucosamine. Phosphoenolpyruvate + UDP-N-acetyl-alpha-D-glucosamine <=> UDP-N-acetyl-3-(1-carboxyvinyl)-D-glucosamine + Orthophosphate (R00660, EC 2.5.1.7). Catalysed by UDP-N-acetylglucosamine 1-carboxyvinyltransferase: murA (KKKWG1_0151).
(6) UDP-N-acetyl-3-(1-carboxyvinyl)-D-glucosamine => UDP-N-acetylmuramate. UDP-N-acetylmuramate + NAD+ <=> UDP-N-acetyl-3-(1-carboxyvinyl)-D-glucosamine + NADH + H+ (R03191, EC 1.3.1.98). Catalysed by UDP-N-acetylmuramate dehydrogenase: murB (KKKWG1_0454). Alternatively: UDP-N-acetylmuramate + NADP+ <=> UDP-N-acetyl-3-(1-carboxyvinyl)-D-glucosamine + NADPH + H+ (R03192, EC 1.3.1.98). Catalysed by UDP-N-acetylmuramate dehydrogenase: murB.

UDP-MurNAc biosynthesis, anhMurNAc => UDP-MurNAc (module M00996, complete in this genome):
(1) 1,6-Anhydro-N-acetyl-beta-muramate => N-Acetylmuramic acid 6-phosphate. ATP + 1,6-Anhydro-N-acetyl-beta-muramate + H2O <=> ADP + N-Acetylmuramic acid 6-phosphate (R12755, EC 2.7.1.170). Catalysed by anhydro-N-acetylmuramic acid kinase: anmK (KKKWG1_1079).
(2) N-Acetylmuramic acid 6-phosphate => N-Acetylmuramate. N-Acetylmuramic acid 6-phosphate + H2O <=> N-Acetylmuramate + Orthophosphate (R11785, EC 3.1.3.105). Catalysed by N-acetyl-D-muramate 6-phosphate phosphatase: KKKWG1_1841.
(3) N-Acetylmuramate => N-Acetylmuramic acid alpha-1-phosphate. N-Acetylmuramate + ATP <=> N-Acetylmuramic acid alpha-1-phosphate + ADP (R11024, EC 2.7.1.221). Catalysed by N-acetylmuramate 1-kinase: KKKWG1_0041.
(4) N-Acetylmuramic acid alpha-1-phosphate => UDP-N-acetylmuramate. N-Acetylmuramic acid alpha-1-phosphate + UTP <=> UDP-N-acetylmuramate + Diphosphate (R11025, EC 2.7.7.99). Catalysed by N-acetyl-alpha-D-muramate 1-phosphate uridylyltransferase: KKKWG1_0551.

UDP-Galf biosynthesis, UDP-Glc => UDP-Galf (module M01004, complete in this genome):
(1) UDP-glucose <=> UDP-alpha-D-galactose (R00291, EC 5.1.3.2). Catalysed by UDP-glucose 4-epimerase: galE (KKKWG1_0827).
(2) UDP-alpha-D-galactose <=> UDP-alpha-D-galactofuranose (R00505, EC 5.4.99.9). Catalysed by UDP-galactopyranose mutase: rfbD (KKKWG1_1486).

UDP-Glc biosynthesis, Glc => UDP-Glc (module M00549, partly present):
(1) alpha-D-Glucose => alpha-D-Glucose 6-phosphate. ATP + alpha-D-Glucose <=> ADP + alpha-D-Glucose 6-phosphate (R01786, EC 2.7.1.2). Catalysed by glucokinase: glk (KKKWG1_0875).
(2) alpha-D-Glucose 6-phosphate <=> D-Glucose 1-phosphate. Reaction R00959.
(3) D-Glucose 1-phosphate <=> UDP-glucose. UTP + D-Glucose 1-phosphate <=> Diphosphate + UDP-glucose (R00289, EC 2.7.7.9). Catalysed by UTP--glucose-1-phosphate uridylyltransferase: galU (KKKWG1_0042).

Further reactions:
  D-Mannose 6-phosphate <=> D-Mannose 1-phosphate (R01818, EC 5.4.2.8). Catalysed by phosphomannomutase: KKKWG1_0717.
  N-Acetyl-D-glucosamine => N-Acetyl-alpha-D-glucosamine 1-phosphate. N-Acetyl-D-glucosamine + ATP <=> N-Acetyl-alpha-D-glucosamine 1-phosphate + ADP (R08968, EC 2.7.1.162, 2.7.1.-). Catalysed by N-acetylmuramate 1-kinase: KKKWG1_0041.
  Chitobiose => N-Acetyl-D-glucosamine. Chitobiose + H2O <=> 2 N-Acetyl-D-glucosamine (R00022, EC 3.2.1.52). Catalysed by beta-N-acetylhexosaminidase: nagZ (KKKWG1_1999).
  alpha-D-Glucose 6-phosphate <=> beta-D-Fructose 6-phosphate (R02740, EC 5.3.1.9). Catalysed by glucose-6-phosphate isomerase: pgi (KKKWG1_0887).
  alpha-D-Glucose 6-phosphate <=> D-Fructose 6-phosphate (R13199, EC 5.3.1.9). Catalysed by glucose-6-phosphate isomerase: pgi.
  D-Glucose 1-phosphate => dTDP-glucose. dTTP + D-Glucose 1-phosphate <=> Diphosphate + dTDP-glucose (R02328, EC 2.7.7.24). Catalysed by glucose-1-phosphate thymidylyltransferase: rmlA (KKKWG1_1236).
  UDP-L-arabinose <=> UDP-L-arabinofuranose (R09009, EC 5.4.99.9). Catalysed by UDP-galactopyranose mutase: rfbD.
  D-Mannose => D-Mannose 6-phosphate. Protein N(pi)-phospho-L-histidine + D-Mannose <=> Protein histidine + D-Mannose 6-phosphate (R02630, EC 2.7.1.191). Catalysed by mannose PTS system EIIA component: KKKWG1_2086.

Modules complete in this genome:
  UDP-GlcNAc biosynthesis, prokaryotes, Fru-6P => UDP-GlcNAc (M00909)
  UDP-MurNAc biosynthesis, Fru-6P => UDP-MurNAc (M00995)
  UDP-MurNAc biosynthesis, anhMurNAc => UDP-MurNAc (M00996)
  UDP-Galf biosynthesis, UDP-Glc => UDP-Galf (M01004)
